Organism: Brassica napus
Source: MapMan bin assignment (PLAZA 5.0)

Genes assigned to this bin (4):
A07p20290, A04p13510, C06p19080, C04p47300

MapMan bin: Protein biosynthesis > ribosome biogenesis > large ribosomal subunit (LSU) > LSU proteome > component RPL24
Identifier: 17.1.2.1.25
Parent bin: Protein biosynthesis > ribosome biogenesis > large ribosomal subunit (LSU) > LSU proteome
